Campylobacter jejuni 4031

Carbohydrate-active enzymes of this genome, by CAZy family (locus or protein name [GenBank protein]).
Taxonomy ID: 1347340
Lineage: cellular organisms; Bacteria; Pseudomonadati; Campylobacterota; Epsilonproteobacteria; Campylobacterales; Campylobacteraceae; Campylobacter; Campylobacter jejuni
Glycoside Hydrolases (GH) in 3 proteins; GlycosylTransferases (GT) in 27 proteins; Carbohydrate Esterases (CE) in 1 proteins; Carbohydrate-Binding Modules (CBM) in 1 proteins

GH23
  BN867_08390 [CDH62679.1]
GH23+CBM50
  BN867_06510 [CDH62491.1]
GHnc
  BN867_14990 [CDH63339.1]
GT2
  BN867_11190 [CDH62959.1]
  BN867_11420 [CDH62982.1]
  BN867_11340 [CDH62974.1]
  BN867_11330 [CDH62973.1]
  BN867_14120 [CDH63252.1]
  BN867_11260 [CDH62966.1]
  BN867_14130 (fragment) [CDH63253.1]
GT4
  BN867_11180 [CDH62958.1]
  BN867_11160 [CDH62956.1]
  BN867_11200 [CDH62960.1]
GT9
  BN867_11240 [CDH62964.1]
  BN867_11430 [CDH62983.1]
GT19
  BN867_02650 [CDH62105.1]
GT25
  BN867_11390 [CDH62979.1]
GT28
  BN867_10280 [CDH62868.1]
GT30
  BN867_07230 [CDH62563.1]
GT51
  BN867_05210 [CDH62361.1]
GT66
  BN867_11170 [CDH62957.1]
GT82
  BN867_11380 (fragment) [CDH62978.1]
  BN867_11370 (fragment) [CDH62977.1]
GT107+GT107
  BN867_13940 [CDH63234.1]
GT111
  BN867_14070 [CDH63247.1]
GT119
  BN867_12750 [CDH63115.1]
  BN867_10270 [CDH62867.1]
GTnc
  BN867_14140 [CDH63254.1]
  BN867_13010 [CDH63141.1]
  BN867_11400 [CDH62980.1]
CE11
  BN867_01230 [CDH61963.1]